CTP biosynthesis via de novo pathway in Cyphellophora attinorum

Class: Pyrimidine metabolism. Proteins placed by automatic annotation (unreviewed entries).

Sub-pathway: CTP from UDP
Step 2 of 2: CTP synthase (glutamine hydrolyzing) (EC 6.3.4.2). Genes: AB675_4069 (A0A0N0NHN9)
  UTP + L-glutamine + ATP + H2O = CTP + L-glutamate + ADP + phosphate + 2 H(+) [RHEA:26426]
